Organism: Saccharum spontaneum
Source: MapMan bin assignment (PLAZA 5.0)

Membrane CF0 subcomplex (3):
Sspon.01G0049980-1B, Sspon.01G0052110-1C, Sspon.01G0052110-1P

Peripheral CF1 subcomplex (7):
Sspon.02G0006740-1A Sspon.02G0006740-2D Sspon.04G0003380-3D Sspon.02G0006740-1P Sspon.04G0003380-2C Sspon.04G0003380-1A Sspon.02G0006750-1A

Assembly (10):
Sspon.02G0036480-2C, Sspon.03G0009200-3D, Sspon.01G0049520-1B, Sspon.03G0009200-1A, Sspon.02G0036480-1B, Sspon.01G0049520-1P, Sspon.01G0049520-1T, Sspon.01G0049520-2D, Sspon.02G0000200-1A, Sspon.03G0009200-2C

MapMan bin: Photosynthesis > photophosphorylation > ATP synthase complex
Identifier: 1.1.9
Parent bin: Photosynthesis > photophosphorylation
Child terms with annotated genes: Photosynthesis > photophosphorylation > ATP synthase complex > membrane CF0 subcomplex (3); Photosynthesis > photophosphorylation > ATP synthase complex > peripheral CF1 subcomplex (7); Photosynthesis > photophosphorylation > ATP synthase complex > assembly (10)
